Organism: Pontibacter korlensis. Proteins placed by automatic annotation (unreviewed entries).

Sub-pathway: L-histidine from 5-phospho-alpha-D-ribose 1-diphosphate
Step 1 of 9: ATP phosphoribosyltransferase (EC 2.4.2.17). Genes: hisG (PKOR_19035, A0A0E3ZG81)
  1-(5-phospho-beta-D-ribosyl)-ATP + diphosphate = 5-phospho-alpha-D-ribose 1-diphosphate + ATP [RHEA:18473]
Step 3 of 9: phosphoribosyl-AMP cyclohydrolase (EC 3.5.4.19); phosphoribosyl-ATP diphosphatase (EC 3.6.1.31). Genes: hisI (PKOR_18940, A0A0E3UY36)
  1-(5-phospho-beta-D-ribosyl)-5'-AMP + H2O = 1-(5-phospho-beta-D-ribosyl)-5-[(5-phospho-beta-D-ribosylamino)methylideneamino]imidazole-4-carboxamide [RHEA:20049]
  1-(5-phospho-beta-D-ribosyl)-ATP + H2O = 1-(5-phospho-beta-D-ribosyl)-5'-AMP + diphosphate + H(+) [RHEA:22828]
Step 4 of 9: 1-(5-phosphoribosyl)-5-[(5-phosphoribosylamino)methylideneamino]imidazole-4-carboxamide isomerase (EC 5.3.1.16). Genes: hisA (PKOR_18950, A0A0E3ZI12)
  1-(5-phospho-beta-D-ribosyl)-5-[(5-phospho-beta-D-ribosylamino)methylideneamino]imidazole-4-carboxamide = 5-[(5-phospho-1-deoxy-D-ribulos-1-ylimino)methylamino]-1-(5-phospho-beta-D-ribosyl)imidazole-4-carboxamide [RHEA:15469]
Step 5 of 9: imidazole glycerol-phosphate synthase (EC 4.3.2.10). Genes: hisF (PKOR_18945, A0A0E3ZG73)
  5-[(5-phospho-1-deoxy-D-ribulos-1-ylimino)methylamino]-1-(5-phospho-beta-D-ribosyl)imidazole-4-carboxamide + L-glutamine = D-erythro-1-(imidazol-4-yl)glycerol 3-phosphate + 5-amino-1-(5-phospho-beta-D-ribosyl)imidazole-4-carboxamide + L-glutamate + H(+) [RHEA:24793]
Step 5 of 9: imidazole glycerol-phosphate synthase (EC 4.3.2.10); glutaminase (EC 3.5.1.2). Genes: hisH (PKOR_18955, A0A0E3ZI00)
  5-[(5-phospho-1-deoxy-D-ribulos-1-ylimino)methylamino]-1-(5-phospho-beta-D-ribosyl)imidazole-4-carboxamide + L-glutamine = D-erythro-1-(imidazol-4-yl)glycerol 3-phosphate + 5-amino-1-(5-phospho-beta-D-ribosyl)imidazole-4-carboxamide + L-glutamate + H(+) [RHEA:24793]
  L-glutamine + H2O = L-glutamate + NH4(+) [RHEA:15889]
Step 6 of 9: imidazoleglycerol-phosphate dehydratase (EC 4.2.1.19); histidinol-phosphatase (EC 3.1.3.15). Genes: hisB (PKOR_19020, A0A0E3UYW6)
  D-erythro-1-(imidazol-4-yl)glycerol 3-phosphate = 3-(imidazol-4-yl)-2-oxopropyl phosphate + H2O [RHEA:11040]
  L-histidinol phosphate + H2O = L-histidinol + phosphate [RHEA:14465]
Step 7 of 9: histidinol-phosphate transaminase (EC 2.6.1.9). Genes: hisC (PKOR_19025, A0A0E3UY42)
  L-histidinol phosphate + 2-oxoglutarate = 3-(imidazol-4-yl)-2-oxopropyl phosphate + L-glutamate [RHEA:23744]
Step 9 of 9: histidinol dehydrogenase (EC 1.1.1.23). Genes: hisD (PKOR_19030, A0A0E3ZHH2)
  L-histidinol + 2 NAD(+) + H2O = L-histidine + 2 NADH + 3 H(+) [RHEA:20641]

Pathway: L-histidine biosynthesis (amino-acid biosynthesis) in Pontibacter korlensis.
